Pathway: Thiamine metabolism - Dissulfurimicrobium hydrothermale
KEGG pathway dhr00730
Organism: Dissulfurimicrobium hydrothermale (Prokaryotes > Bacteria > Deltaproteobacteria > Dissulfurimicrobium)
Genes are placed on KEGG's reference pathway by orthology. The organism may not use every step.
Class: Metabolism > Metabolism of cofactors and vitamins

Thiamine biosynthesis, archaea, AIR (+ NAD+) => TMP/TPP (module M00896, complete in this genome):
1) Glycine + NAD+ => ADP-5-ethyl-4-methylthiazole-2-carboxylate. NAD+ + Glycine + Hydrogen sulfide <=> Nicotinamide + ADP-5-ethyl-4-methylthiazole-2-carboxylate + 3 H2O (R12026, EC 2.4.2.59). Catalysed by sulfide-dependent adenosine diphosphate thiazole synthase: LGS26_09060.
2) ADP-5-ethyl-4-methylthiazole-2-carboxylate => 2-(2-Carboxy-4-methylthiazol-5-yl)ethyl phosphate. Reaction R10711. No gene is listed for this step.
3) New starting compound: Aminoimidazole ribotide => 4-Amino-2-methyl-5-(phosphooxymethyl)pyrimidine. Aminoimidazole ribotide + S-Adenosyl-L-methionine <=> 4-Amino-2-methyl-5-(phosphooxymethyl)pyrimidine + 5'-Deoxyadenosine + L-Methionine + Formate + CO (R03472, EC 4.1.99.17). Catalysed by phosphomethylpyrimidine synthase: thiC (LGS26_00330).
4) 4-Amino-2-methyl-5-(phosphooxymethyl)pyrimidine => 4-Amino-5-hydroxymethyl-2-methylpyrimidine diphosphate. ATP + 4-Amino-2-methyl-5-(phosphooxymethyl)pyrimidine <=> ADP + 4-Amino-5-hydroxymethyl-2-methylpyrimidine diphosphate (R04509, EC 2.7.4.7). Catalysed by hydroxymethylpyrimidine kinase / phosphomethylpyrimidine kinase / thiamine-phosphate diphosphorylase: thiD (LGS26_00335).
5) 4-Amino-5-hydroxymethyl-2-methylpyrimidine diphosphate + 2-(2-Carboxy-4-methylthiazol-5-yl)ethyl phosphate => Thiamin monophosphate. 4-Amino-5-hydroxymethyl-2-methylpyrimidine diphosphate + 2-(2-Carboxy-4-methylthiazol-5-yl)ethyl phosphate <=> Thiamin monophosphate + Diphosphate + CO2 (R10712, EC 2.5.1.3). Catalysed by hydroxymethylpyrimidine kinase / phosphomethylpyrimidine kinase / thiamine-phosphate diphosphorylase: thiD.
6) Thiamin monophosphate => Thiamin diphosphate. ATP + Thiamin monophosphate <=> ADP + Thiamin diphosphate (R00617, EC 2.7.4.16). Catalysed by thiamine-monophosphate kinase: thiL (LGS26_05070).

Thiamine salvage pathway, HMP/HET => TMP (module M00899, partly present):
1) 5-(2-Hydroxyethyl)-4-methylthiazole => 4-Methyl-5-(2-phosphooxyethyl)thiazole. Reaction R04448. No gene is listed for this step.
2) New starting compound: 4-Amino-5-hydroxymethyl-2-methylpyrimidine => 4-Amino-2-methyl-5-(phosphooxymethyl)pyrimidine. ATP + 4-Amino-5-hydroxymethyl-2-methylpyrimidine <=> ADP + 4-Amino-2-methyl-5-(phosphooxymethyl)pyrimidine (R03471, EC 2.7.1.49). Catalysed by hydroxymethylpyrimidine kinase / phosphomethylpyrimidine kinase / thiamine-phosphate diphosphorylase: thiD.
3) 4-Amino-2-methyl-5-(phosphooxymethyl)pyrimidine => 4-Amino-5-hydroxymethyl-2-methylpyrimidine diphosphate. Reaction R04509 (thiD), as in step 4 of module M00896.
4) 4-Amino-5-hydroxymethyl-2-methylpyrimidine diphosphate + 4-Methyl-5-(2-phosphooxyethyl)thiazole => Thiamin monophosphate. 4-Amino-5-hydroxymethyl-2-methylpyrimidine diphosphate + 4-Methyl-5-(2-phosphooxyethyl)thiazole <=> Diphosphate + Thiamin monophosphate (R03223, EC 2.5.1.3). Catalysed by hydroxymethylpyrimidine kinase / phosphomethylpyrimidine kinase / thiamine-phosphate diphosphorylase: thiD.

Further reactions:
- Thiamin diphosphate => Thiamin triphosphate. Thiamin diphosphate + ADP <=> Thiamin triphosphate + AMP (R11319, EC 2.7.4.3). Catalysed by adenylate kinase: adk (LGS26_05430).
- D-Glyceraldehyde 3-phosphate + Pyruvate => 1-Deoxy-D-xylulose 5-phosphate. Pyruvate + D-Glyceraldehyde 3-phosphate <=> 1-Deoxy-D-xylulose 5-phosphate + CO2 (R05636, EC 2.2.1.7). Catalysed by 1-deoxy-D-xylulose-5-phosphate synthase: dxs (LGS26_06705).
- [Enzyme]-cysteine + L-Cysteine => [Enzyme]-S-sulfanylcysteine. [Enzyme]-cysteine + L-Cysteine <=> [Enzyme]-S-sulfanylcysteine + L-Alanine (R07460, EC 2.8.1.7). Catalysed by cysteine desulfurase: LGS26_08945.

Modules complete in this genome:
- Thiamine biosynthesis, archaea, AIR (+ NAD+) => TMP/TPP (M00896)
